Pathway: Lysine degradation - Wenzhouxiangella sp. AB-CW3
KEGG pathway wez00310
Organism: Wenzhouxiangella sp. AB-CW3 (Prokaryotes > Bacteria > other Gammaproteobacteria > Wenzhouxiangella)
Derived from the reference map by orthology, which does not show that the pathway is active here.
Class: Metabolism > Amino acid metabolism

Reactions
* 5-Oxopentanoate <=> Glutarate. 5-Oxopentanoate + NAD+ + H2O <=> Glutarate + NADH + H+ (R02401, EC 1.2.1.20). Catalysed by succinate-semialdehyde dehydrogenase / glutarate-semialdehyde dehydrogenase: IC757_04105.
* Glutarate => Glutaryl-CoA. Glutarate + Succinyl-CoA <=> Glutaryl-CoA + Succinate (R13035, EC 2.8.3.-). Catalysed by glutaryl-CoA transferase: IC757_15170.
* Glutaryl-CoA => Crotonoyl-CoA. Glutaryl-CoA + Electron-transferring flavoprotein <=> Crotonoyl-CoA + Reduced electron-transferring flavoprotein + CO2 (R02488, EC 1.3.8.6). Catalysed by glutaryl-CoA dehydrogenase: IC757_11390.
* Crotonoyl-CoA => (S)-3-Hydroxybutanoyl-CoA. (S)-3-Hydroxybutanoyl-CoA <=> Crotonoyl-CoA + H2O (R03026, EC 4.2.1.17). Catalysed by 3-hydroxyacyl-CoA dehydrogenase / enoyl-CoA hydratase / 3-hydroxybutyryl-CoA epimerase: IC757_07805.
* (S)-3-Hydroxybutanoyl-CoA <=> Acetoacetyl-CoA. (S)-3-Hydroxybutanoyl-CoA + NAD+ <=> Acetoacetyl-CoA + NADH + H+ (R01975, EC 1.1.1.35). Catalysed by 3-hydroxyacyl-CoA dehydrogenase / enoyl-CoA hydratase / 3-hydroxybutyryl-CoA epimerase: IC757_07805.
* Acetoacetyl-CoA => Acetyl-CoA. 2 Acetyl-CoA <=> CoA + Acetoacetyl-CoA (R00238, EC 2.3.1.9). Catalysed by acetyl-CoA C-acetyltransferase: IC757_10200, IC757_05245, IC757_05250, IC757_07800.
* L-2-Aminoadipate 6-semialdehyde <=> L-2-Aminoadipate (R13037). Catalysed by L-aminoadipate-semialdehyde dehydrogenase: IC757_04835.
* [Dihydrolipoyllysine-residue succinyltransferase] S-glutaryldihydrolipoyllysine => Glutaryl-CoA. Glutaryl-CoA + Enzyme N6-(dihydrolipoyl)lysine <=> CoA + [Dihydrolipoyllysine-residue succinyltransferase] S-glutaryldihydrolipoyllysine (R02571, EC 2.3.1.61). Catalysed by 2-oxoglutarate dehydrogenase E2 component (dihydrolipoamide succinyltransferase): odhB (IC757_08805).
* Enzyme N6-(dihydrolipoyl)lysine => Enzyme N6-(lipoyl)lysine. Enzyme N6-(dihydrolipoyl)lysine + NAD+ <=> Enzyme N6-(lipoyl)lysine + NADH + H+ (R07618, EC 1.8.1.4). Catalysed by dihydrolipoyl dehydrogenase: lpdA (IC757_08810), lpdA (IC757_15340).
* 4-Trimethylammoniobutanal => 4-Trimethylammoniobutanoate. 4-Trimethylammoniobutanal + NAD+ + H2O <=> 4-Trimethylammoniobutanoate + NADH + H+ (R03283, EC 1.2.1.3). Catalysed by aldehyde dehydrogenase (NAD+): IC757_11710.
